S-adenosyl-L-methionine biosynthesis in Stappia indica

Class: Amino-acid biosynthesis. Proteins placed by automatic annotation (unreviewed entries).

Sub-pathway: S-adenosyl-L-methionine from L-methionine
Step 1 of 1: methionine adenosyltransferase (EC 2.5.1.6). Genes: metK (SAMN05421512_107204, A0A285SYX7)
  L-methionine + ATP + H2O = S-adenosyl-L-methionine + phosphate + diphosphate [RHEA:21080]
